Cysteine Metabolism in Catenulispora acidiphila DSM 44928
Subsystem of EMBL GEMs Catenulispora acidiphila DSM 44928, a genome-scale metabolic model of Catenulispora acidiphila DSM 44928. It holds 9 reactions and 16 genes.
The model file names no subsystems; reactions are grouped by the subsystem or pathway that their identifiers have in BiGG, VMH, KEGG or MetaCyc, so a group may be only a fragment of its pathway.

1. Alanyl aminopeptidase (cys-gly) (AMPTASECG), EC 3.4.13.18
   Cys-Gly + H2O → L-Cysteine + Glycine  (cytosol)
   Genes: WP_012784779.1 or WP_012786049.1 or WP_041542375.1

2. Cysteine Desulfhydrase (CYSDS), EC 4.4.1.8
   L-Cysteine + H2O → Hydrogen sulfide + Ammonium + Pyruvate  (cytosol)
   Genes: WP_015794127.1 or WP_015794613.1

3. Cysteine synthase (CYSS), EC 2.5.1.65
   O-Acetyl-L-serine + Hydrogen sulfide → Acetate + L-Cysteine + H+  (cytosol)
   Genes: WP_015794826.1 or WP_015796109.1 or WP_015797268.1

4. Cysteine desulfurase (CYSDSF)
   L-Cysteine → L-Alanine + Sulfur  (cytosol)
   Genes: WP_012784779.1

5. Sulfate adenyltransferase (SADT2), EC 2.7.7.4
   ATP + GTP + H2O + Sulfate → Adenosine 5'-phosphosulfate + GDP + Phosphate + Diphosphate  (cytosol)
   Genes: WP_012785151.1 or (WP_015794850.1 and WP_015794890.1)

6. Adenylyl-sulfate kinase (ADSK), EC 2.7.1.25
   Adenosine 5'-phosphosulfate + ATP → ADP + H+ + 3'-Phosphoadenylyl sulfate  (cytosol)
   Genes: WP_015794889.1 or (WP_015794850.1 and WP_015794890.1)

7. Phosphoadenylyl-sulfate reductase (thioredoxin) (PAPSR), EC 1.8.4.8
   3'-Phosphoadenylyl sulfate + Reduced thioredoxin → 2 H+ + Adenosine 3',5'-bisphosphate + Sulfite + Oxidized thioredoxin  (cytosol)
   Genes: WP_012785495.1 or WP_012785559.1 or WP_015795931.1

8. 3',5'-bisphosphate nucleotidase (BPNT), EC 3.1.3.7
   H2O + Adenosine 3',5'-bisphosphate → AMP + Phosphate  (cytosol)

9. Serine O-acetyltransferase (SERAT), EC 2.3.1.30
   Acetyl-CoA + L-Serine ⇌ O-Acetyl-L-serine + CoA  (cytosol)
   Genes: WP_012786480.1

Genes: WP_015794889.1, WP_015794850.1, WP_015794890.1, WP_012784779.1, WP_012786049.1, WP_041542375.1, WP_015794127.1, WP_015794613.1, WP_015794826.1, WP_015796109.1, WP_015797268.1, WP_012785495.1, WP_012785559.1, WP_015795931.1, WP_012785151.1, WP_012786480.1